Organism: Micromonospora orduensis. Proteins placed by automatic annotation (unreviewed entries).

Member: phosphoenolpyruvate guanylyltransferase (EC 2.7.7.105). Genes: cofC (FHG89_18175, A0A5C4QJX9)
  phosphoenolpyruvate + GTP + H(+) = enolpyruvoyl-2-diphospho-5'-guanosine + diphosphate [RHEA:30519]

Pathway: coenzyme F420 biosynthesis (cofactor biosynthesis) in Micromonospora orduensis.
